Citrate cycle (TCA cycle) - Halosimplex litoreum
KEGG pathway hlt00020
Organism: Halosimplex litoreum (Prokaryotes > Archaea > Methanobacteriota > Halosimplex)
Projected from a reference pathway through KEGG orthologs, so not all of it need apply to this organism.
Class: Metabolism > Carbohydrate metabolism

The citrate cycle (TCA cycle, Krebs cycle) is an important aerobic pathway for the final steps of the oxidation of carbohydrates and fatty acids. The cycle starts with acetyl-CoA, the activated form of acetate, derived from glycolysis and pyruvate oxidation for carbohydrates and from beta oxidation of fatty acids. The two-carbon acetyl group in acetyl-CoA is transferred to the four-carbon compound of oxaloacetate to form the six-carbon compound of citrate. In a series of reactions two carbons in citrate are oxidized to CO2 and the reaction pathway supplies NADH for use in the oxidative phosphorylation and other metabolic processes. The pathway also supplies important precursor metabolites including 2-oxoglutarate. At the end of the cycle the remaining four-carbon part is transformed back to oxaloacetate. According to the genome sequence data, many organisms seem to lack genes for the full cycle, but contain genes for specific segments.

Citrate cycle (TCA cycle, Krebs cycle) (module M00009, complete in this genome):
(1) Acetyl-CoA + Oxaloacetate <=> Citrate. Citrate + CoA <=> Acetyl-CoA + H2O + Oxaloacetate (R00351, EC 2.3.3.1). Catalysed by citrate synthase: I7X12_03550, I7X12_10160.
(2) Citrate <=> Isocitrate. Citrate <=> cis-Aconitate + H2O (R01325, EC 4.2.1.3). Catalysed by aconitate hydratase: I7X12_14085. Then: Isocitrate <=> cis-Aconitate + H2O (R01900, EC 4.2.1.3). Catalysed by aconitate hydratase: I7X12_14085. Alternatively: Citrate <=> Isocitrate (R01324, EC 4.2.1.3). Catalysed by aconitate hydratase: I7X12_14085.
(3) Isocitrate => 2-Oxoglutarate. Isocitrate + NADP+ <=> Oxalosuccinate + NADPH + H+ (R01899, EC 1.1.1.42). Catalysed by isocitrate dehydrogenase: icd (I7X12_10915). Then: Oxalosuccinate <=> 2-Oxoglutarate + CO2 (R00268, EC 1.1.1.42). Catalysed by isocitrate dehydrogenase: icd. Alternatively: Isocitrate + NADP+ <=> 2-Oxoglutarate + CO2 + NADPH + H+ (R00267, EC 1.1.1.42). Catalysed by isocitrate dehydrogenase: icd.
(4) 2-Oxoglutarate + Enzyme N6-(lipoyl)lysine => [Dihydrolipoyllysine-residue succinyltransferase] S-succinyldihydrolipoyllysine. Reaction R00621 then R03316 or R01700. No gene is listed for this step.
(5) [Dihydrolipoyllysine-residue succinyltransferase] S-succinyldihydrolipoyllysine <=> Succinyl-CoA + Enzyme N6-(dihydrolipoyl)lysine. Reaction R02570. No gene is listed for this step.
(6) Enzyme N6-(dihydrolipoyl)lysine <=> Enzyme N6-(lipoyl)lysine. Enzyme N6-(dihydrolipoyl)lysine + NAD+ <=> Enzyme N6-(lipoyl)lysine + NADH + H+ (R07618, EC 1.8.1.4). Catalysed by dihydrolipoyl dehydrogenase: lpdA (I7X12_08880).
  Alternative to steps 4-5: 2-Oxoglutarate <=> Succinyl-CoA. 2 Reduced ferredoxin + Succinyl-CoA + CO2 + 2 H+ <=> 2 Oxidized ferredoxin + 2-Oxoglutarate + CoA (R01197, EC 1.2.7.11, 1.2.7.3). Catalysed by 2-oxoglutarate/2-oxoacid ferredoxin oxidoreductase subunit alpha: I7X12_16510; 2-oxoglutarate/2-oxoacid ferredoxin oxidoreductase subunit beta: I7X12_16515.
(7) Succinyl-CoA <=> Succinate. ATP + Succinate + CoA <=> ADP + Orthophosphate + Succinyl-CoA (R00405, EC 6.2.1.5). Catalysed by succinyl-CoA synthetase alpha subunit: sucD (I7X12_03610); succinyl-CoA synthetase beta subunit: sucC (I7X12_03605).
(8) Succinate <=> Fumarate. Quinone + Succinate <=> Hydroquinone + Fumarate (R02164, EC 1.3.5.1). Catalysed by succinate dehydrogenase flavoprotein subunit: I7X12_15340, I7X12_18015; succinate dehydrogenase iron-sulfur subunit: I7X12_18020; succinate dehydrogenase cytochrome b subunit: sdhC (I7X12_18030); succinate dehydrogenase membrane anchor subunit: I7X12_18025.
(9) Fumarate <=> (S)-Malate. (S)-Malate <=> Fumarate + H2O (R01082, EC 4.2.1.2). Catalysed by fumarate hydratase, class II: I7X12_11890.
(10) (S)-Malate <=> Oxaloacetate. (S)-Malate + NAD+ <=> Oxaloacetate + NADH + H+ (R00342, EC 1.1.1.37). Catalysed by malate dehydrogenase: I7X12_09880.

Pyruvate oxidation, pyruvate => acetyl-CoA (module M00307, complete in this genome):
(1) Pyruvate + Thiamin diphosphate => 2-(alpha-Hydroxyethyl)thiamine diphosphate. Pyruvate + Thiamin diphosphate <=> 2-(alpha-Hydroxyethyl)thiamine diphosphate + CO2 (R00014, EC 1.2.4.1). Catalysed by pyruvate dehydrogenase E1 component subunit alpha: pdhA (I7X12_15345), pdhA (I7X12_08900), I7X12_06855; pyruvate dehydrogenase E1 component subunit beta: I7X12_08895.
(2) 2-(alpha-Hydroxyethyl)thiamine diphosphate + Enzyme N6-(lipoyl)lysine <=> [Dihydrolipoyllysine-residue acetyltransferase] S-acetyldihydrolipoyllysine + Thiamin diphosphate (R03270, EC 1.2.4.1). Catalysed by pyruvate dehydrogenase E1 component subunit alpha: pdhA, I7X12_06855; pyruvate dehydrogenase E1 component subunit beta: I7X12_08895.
(3) [Dihydrolipoyllysine-residue acetyltransferase] S-acetyldihydrolipoyllysine <=> Acetyl-CoA + Enzyme N6-(dihydrolipoyl)lysine. Acetyl-CoA + Enzyme N6-(dihydrolipoyl)lysine <=> CoA + [Dihydrolipoyllysine-residue acetyltransferase] S-acetyldihydrolipoyllysine (R02569, EC 2.3.1.12). Catalysed by pyruvate dehydrogenase E2 component (dihydrolipoyllysine-residue acetyltransferase): I7X12_08890.
  Alternative to steps 1-3: Pyruvate => Acetyl-CoA. Pyruvate + CoA + NAD+ <=> Acetyl-CoA + CO2 + NADH + H+ (R00209, EC 1.2.1.104). Catalysed by pyruvate dehydrogenase E1 component subunit alpha: pdhA, I7X12_06855; pyruvate dehydrogenase E1 component subunit beta: I7X12_08895; dihydrolipoyl dehydrogenase: lpdA; pyruvate dehydrogenase E2 component (dihydrolipoyllysine-residue acetyltransferase): I7X12_08890. Alternatively: 2 Reduced ferredoxin + Acetyl-CoA + CO2 + 2 H+ <=> 2 Oxidized ferredoxin + Pyruvate + CoA (R01196, EC 1.2.7.1, 1.2.7.11). Catalysed by pyruvate ferredoxin oxidoreductase alpha subunit: I7X12_04195; pyruvate ferredoxin oxidoreductase beta subunit: I7X12_04190; 2-oxoglutarate/2-oxoacid ferredoxin oxidoreductase subunit alpha: I7X12_16510; 2-oxoglutarate/2-oxoacid ferredoxin oxidoreductase subunit beta: I7X12_16515.
(4) Enzyme N6-(dihydrolipoyl)lysine <=> Enzyme N6-(lipoyl)lysine. Reaction R07618 (lpdA), as in step 6 of module M00009.

Further reactions:
  Oxaloacetate => Phosphoenolpyruvate. ATP + Oxaloacetate <=> ADP + Phosphoenolpyruvate + CO2 (R00341, EC 4.1.1.49). Catalysed by phosphoenolpyruvate carboxykinase (ATP): I7X12_17490.

Modules complete in this genome:
  Citrate cycle, first carbon oxidation, oxaloacetate => 2-oxoglutarate (M00010)
  Citrate cycle, second carbon oxidation, 2-oxoglutarate => oxaloacetate (M00011)
  Gluconeogenesis, oxaloacetate => fructose-6P (M00003)
  Citrate cycle (TCA cycle, Krebs cycle) (M00009)
  Pyruvate oxidation, pyruvate => acetyl-CoA (M00307)
